sucrose biosynthesis II in Schizocladia ischiensis
Subsystem of phaeogem Schizocladia ischiensis, a genome-scale metabolic model of Schizocladia ischiensis. It holds 5 reactions and 34 genes.

- UTP + α-D-glucopyranose 1-phosphate + H+ ⇌ UDP-α-D-glucose + diphosphate in the cytosol. UTP:alpha-D-glucose-1-phosphate uridylyltransferase, encoded by (S_ischiensis_contig1_559_1) or (S_ischiensis_contig45_13307_1) or (S_ischiensis_contig101_1690_1) or (S_ischiensis_contig47_13601_1) or (S_ischiensis_contig29_8877_1) or (S_ischiensis_contig1_723_1) or (S_ischiensis_contig52_15022_1 and S_ischiensis_contig58_15880_1 and S_ischiensis_contig16_4213_1 and S_ischiensis_contig80_19847_1 and S_ischiensis_contig32_10245_1 and S_ischiensis_contig53_15182_1 and S_ischiensis_contig85_20176_1 and S_ischiensis_contig14_3251_1 and S_ischiensis_contig8_19472_1 and S_ischiensis_contig9_20508_1) or (S_ischiensis_contig29_8878_1).
- D-glucopyranose + ATP → D-glucopyranose 6-phosphate + ADP + H+ in the cytosol. ATP:D-glucose 6-phosphotransferase, encoded by (S_ischiensis_contig96_21101_1) or (S_ischiensis_contig55_15441_1) or (S_ischiensis_contig11_2108_1) or (S_ischiensis_contig1_636_1).
- α-D-glucopyranose 1-phosphate ⇌ D-glucopyranose 6-phosphate in the cytosol. alpha-D-Glucose 1-phosphate 1,6-phosphomutase, encoded by (S_ischiensis_contig29_8877_1) or (S_ischiensis_contig2_5822_1) or (S_ischiensis_contig31_10011_1) or (S_ischiensis_contig31_10062_1) or (S_ischiensis_contig8_19716_1 and S_ischiensis_contig8_19717_1 and S_ischiensis_contig8_19718_1) or (S_ischiensis_contig8_19716_1) or (S_ischiensis_contig29_8878_1) or (S_ischiensis_contig8_19717_1) or (S_ischiensis_contig64_17280_1) or (S_ischiensis_contig8_19718_1).
- α-D-glucose 6-phosphate ⇌ β-D-fructofuranose 6-phosphate in the cytosol. beta-D-Glucose 6-phosphate ketol-isomerase, encoded by (S_ischiensis_contig13_2923_1) or (S_ischiensis_contig10_1363_1) or (S_ischiensis_contig31_9927_1 and S_ischiensis_contig31_9928_1) or (S_ischiensis_contig31_9927_1).
- a plant soluble heteroglycan + D-glucopyranose ⇌ a plant soluble heteroglycan + maltose in the cytosol. RXN-14354, encoded by (S_ischiensis_contig9_20383_1) or (S_ischiensis_contig69_17838_1).